Sphingolipid metabolism - Tetraodon nigroviridis (spotted green pufferfish)
KEGG pathway tng00600
Organism: Tetraodon nigroviridis (spotted green pufferfish) (Eukaryotes > Animals > Fishes > other Teleostei)
Projected from a reference pathway through KEGG orthologs, so not all of it need apply to this organism.
Only part of this genome's gene assignments is listed here.
Class: Metabolism > Lipid metabolism

[Sphingosine biosynthesis (module M00099, complete in this genome)]
1. Palmitoyl-CoA => 3-Dehydrosphinganine. Palmitoyl-CoA + L-Serine <=> 3-Dehydrosphinganine + CoA + CO2 (R01281, EC 2.3.1.50). Catalysed by serine palmitoyltransferase: GSTEN00010271G001, GSTEN00018415G001, GSTEN00030833G001.
2. 3-Dehydrosphinganine => Sphinganine. Sphinganine + NADP+ <=> 3-Dehydrosphinganine + NADPH + H+ (R02978, EC 1.1.1.102). Catalysed by 3-dehydrosphinganine reductase: GSTEN00028345G001.
3. Sphinganine => Dihydroceramide. Acyl-CoA + Sphinganine <=> CoA + Dihydroceramide (R06517, EC 2.3.1.291, 2.3.1.297, 2.3.1.298, 2.3.1.299). Catalysed by sphingoid base N-stearoyltransferase: GSTEN00028872G001; sphingoid base N-palmitoyltransferase: GSTEN00033223G001, GSTEN00033850G001, GSTEN00034621G001; very-long-chain ceramide synthase: GSTEN00015368G001, GSTEN00020926G001, GSTEN00028893G001, GSTEN00032562G001; very-long-chain ceramide synthase / ultra-long-chain ceramide synthase: GSTEN00035593G001.
4. Dihydroceramide => N-Acylsphingosine. Dihydroceramide + 2 Ferrocytochrome b5 + Oxygen + 2 H+ <=> N-Acylsphingosine + 2 Ferricytochrome b5 + 2 H2O (R06519, EC 1.14.19.17). Catalysed by sphingolipid 4-desaturase/C4-monooxygenase: GSTEN00032208G001.
5. N-Acylsphingosine => Sphingosine. N-Acylsphingosine + H2O <=> Fatty acid + Sphingosine (R01494, EC 3.5.1.23). Catalysed by alkaline ceramidase: GSTEN00019254G001, GSTEN00020006G001; acid ceramidase: GSTEN00001254G001, GSTEN00013711G001; neutral ceramidase: GSTEN00008008G001.

[Lactosylceramide biosynthesis (module M00066, complete in this genome)]
1. N-Acylsphingosine => Glucosylceramide. UDP-glucose + N-Acylsphingosine <=> UDP + Glucosylceramide (R01497, EC 2.4.1.80). Catalysed by ceramide glucosyltransferase: GSTEN00003925G001.
2. Glucosylceramide => Lactosylceramide. Glucosylceramide + UDP-alpha-D-galactose <=> Lactosylceramide + UDP (R03354, EC 2.4.1.274). Catalysed by beta-1,4-galactosyltransferase 6: GSTEN00019813G001, GSTEN00032619G001; beta-1,4-galactosyltransferase 5: GSTEN00033176G001.

[Sphingosine degradation (module M00100, complete in this genome)]
1. Sphingosine => Sphingosine 1-phosphate. Sphingosine + ATP <=> Sphingosine 1-phosphate + ADP (R01926, EC 2.7.1.91). Catalysed by sphingosine kinase: GSTEN00015388G001, GSTEN00032515G001.
2. Sphingosine 1-phosphate => Ethanolamine phosphate. Sphingosine 1-phosphate <=> Ethanolamine phosphate + Hexadecenal (R06516, EC 4.1.2.27). Catalysed by sphinganine-1-phosphate aldolase: GSTEN00024535G001.

[Sulfoglycolipids biosynthesis, ceramide/1-alkyl-2-acylglycerol => sulfatide/seminolipid (module M00067, complete in this genome)]
1. N-Acylsphingosine => Galactosylceramide. UDP-alpha-D-galactose + N-Acylsphingosine <=> UDP + Galactosylceramide (R01500, EC 2.4.1.47). Catalysed by ceramide galactosyltransferase: GSTEN00007473G001.
2. Galactosylceramide => Sulfatide. 3'-Phosphoadenylyl sulfate + Galactosylceramide <=> Adenosine 3',5'-bisphosphate + Sulfatide (R04017, EC 2.8.2.11). Catalysed by galactosylceramide sulfotransferase: GSTEN00017253G001, GSTEN00029545G001.
3. New starting compound: 1-Alkyl-2-acylglycerol => Galactosyl-1-alkyl-2-acylglycerol. 1-Alkyl-2-acylglycerol + UDP-alpha-D-galactose <=> Galactosyl-1-alkyl-2-acylglycerol + UDP (R10804, EC 2.4.1.47). Catalysed by ceramide galactosyltransferase: GSTEN00007473G001.
4. Galactosyl-1-alkyl-2-acylglycerol => Seminolipid. 3'-Phosphoadenylyl sulfate + Galactosyl-1-alkyl-2-acylglycerol <=> Adenosine 3',5'-bisphosphate + Seminolipid (R10805, EC 2.8.2.11). Catalysed by galactosylceramide sulfotransferase: GSTEN00017253G001, GSTEN00029545G001.

[Further reactions]
* Dihydroceramide => Sphinganine. Dihydroceramide + H2O <=> Fatty acid + Sphinganine (R06518, EC 3.5.1.23). Catalysed by acid ceramidase: GSTEN00001254G001, GSTEN00013711G001; neutral ceramidase: GSTEN00008008G001.
* Sphinganine => Sphinganine 1-phosphate. ATP + Sphinganine <=> ADP + Sphinganine 1-phosphate (R02976, EC 2.7.1.91). Catalysed by sphingosine kinase: GSTEN00015388G001, GSTEN00032515G001.
* Sphinganine 1-phosphate => Ethanolamine phosphate. Sphinganine 1-phosphate <=> Ethanolamine phosphate + Hexadecanal (R02464, EC 4.1.2.27). Catalysed by sphinganine-1-phosphate aldolase: GSTEN00024535G001.
* Sphinganine 1-phosphate => Sphinganine. Sphinganine 1-phosphate + H2O <=> Sphinganine + Orthophosphate (R06520, EC 3.1.3.4). Catalysed by phospholipid phosphatase: GSTEN00011720G001, GSTEN00014454G001, GSTEN00028782G001, GSTEN00030935G001, GSTEN00031918G001, GSTEN00032696G001; sphingosine-1-phosphate phosphatase 1: GSTEN00023278G001, GSTEN00030340G001; sphingosine-1-phosphate phosphotase 2: GSTEN00026737G001, GSTEN00026738G001.
* Phytoceramide => Phytosphingosine. Phytoceramide + H2O <=> Fatty acid + Phytosphingosine (R06528, EC 3.5.1.23). Catalysed by acid ceramidase: GSTEN00001254G001, GSTEN00013711G001; neutral ceramidase: GSTEN00008008G001.
* N-Acylsphingosine => Ceramide 1-phosphate. ATP + N-Acylsphingosine <=> ADP + Ceramide 1-phosphate (R01495, EC 2.7.1.138). Catalysed by ceramide kinase: GSTEN00016056G001, GSTEN00019833G001, GSTEN00028121G001.
* Ceramide 1-phosphate => N-Acylsphingosine. Ceramide 1-phosphate + H2O <=> N-Acylsphingosine + Orthophosphate (R06522, EC 3.1.3.4). Catalysed by phospholipid phosphatase: GSTEN00011720G001, GSTEN00014454G001, GSTEN00028782G001, GSTEN00030935G001, GSTEN00031918G001, GSTEN00032696G001; sphingosine-1-phosphate phosphatase 1: GSTEN00023278G001, GSTEN00030340G001; sphingosine-1-phosphate phosphotase 2: GSTEN00026737G001, GSTEN00026738G001.
* Galactosylceramide => N-Acylsphingosine. Galactosylceramide + H2O <=> D-Galactose + N-Acylsphingosine (R03617, EC 3.2.1.46). Catalysed by galactosylceramidase: GSTEN00011741G001.
* Sphingomyelin => N-Acylsphingosine. Sphingomyelin + H2O <=> N-Acylsphingosine + Choline phosphate (R02541, EC 3.1.4.12). Catalysed by sphingomyelin phosphodiesterase: GSTEN00018917G001; sphingomyelin phosphodiesterase 2: GSTEN00033900G001; sphingomyelin phosphodiesterase 3: GSTEN00009332G001, GSTEN00034106G001; sphingomyelin phosphodiesterase 4: GSTEN00008567G001; ectonucleotide pyrophosphatase/phosphodiesterase family member 7: GSTEN00021255G001.
* N-Acylsphingosine <=> Sphingomyelin. N-Acylsphingosine + Phosphatidylcholine <=> Sphingomyelin + 1,2-Diacyl-sn-glycerol (R08969, EC 2.7.8.27). Catalysed by sphingomyelin synthase / ceramide phosphoethanolamine synthase / phosphatidylethanolamine phospholipase C: GSTEN00004027G001, GSTEN00016385G001, GSTEN00033454G001.
* N-Acylsphingosine => Ceramide phosphoethanolamine. Phosphatidylethanolamine + N-Acylsphingosine <=> Ceramide phosphoethanolamine + 1,2-Diacyl-sn-glycerol (R13541, EC 2.7.8.48). Catalysed by sphingomyelin synthase / ceramide phosphoethanolamine synthase / phosphatidylethanolamine phospholipase C: GSTEN00004027G001, GSTEN00016385G001, GSTEN00033454G001; ceramide phosphoethanolamine synthase / phosphatidylethanolamine phospholipase C: GSTEN00024670G001, GSTEN00030664G001.
* Digalactosylceramide => Galactosylceramide. Digalactosylceramide + H2O <=> Galactosylceramide + D-Galactose (R04019, EC 3.2.1.22). Catalysed by alpha-galactosidase: GSTEN00029285G001.
* Sulfatide => Galactosylceramide. Sulfatide + H2O <=> Galactosylceramide + Sulfate (R04856, EC 3.1.6.8). Catalysed by arylsulfatase A: GSTEN00033317G001.
* Digalactosylceramide => Digalactosylceramide sulfate. 3'-Phosphoadenylyl sulfate + Digalactosylceramide <=> Adenosine 3',5'-bisphosphate + Digalactosylceramide sulfate (R05105, EC 2.8.2.11). Catalysed by galactosylceramide sulfotransferase: GSTEN00017253G001, GSTEN00029545G001.
* Sphingosine => N-Acylsphingosine. Acyl-CoA + Sphingosine <=> CoA + N-Acylsphingosine (R01496, EC 2.3.1.291, 2.3.1.297, 2.3.1.298, 2.3.1.299). Catalysed by sphingoid base N-stearoyltransferase: GSTEN00028872G001; sphingoid base N-palmitoyltransferase: GSTEN00033223G001, GSTEN00033850G001, GSTEN00034621G001; very-long-chain ceramide synthase: GSTEN00015368G001, GSTEN00020926G001, GSTEN00028893G001, GSTEN00032562G001; very-long-chain ceramide synthase / ultra-long-chain ceramide synthase: GSTEN00035593G001.
* Sphingosine => Psychosine. UDP-alpha-D-galactose + Sphingosine <=> UDP + Psychosine (R01928, EC 2.4.1.47). Catalysed by ceramide galactosyltransferase: GSTEN00007473G001.
* Psychosine => Sphingosine. Psychosine + H2O <=> D-Galactose + Sphingosine (R13179, EC 3.2.1.46). Catalysed by galactosylceramidase: GSTEN00011741G001.
* Glucosylceramide => N-Acylsphingosine. Glucosylceramide + H2O <=> D-Glucose + N-Acylsphingosine (R01498, EC 3.2.1.45). Catalysed by glucosylceramidase: GSTEN00033926G001; non-lysosomal glucosylceramidase: GSTEN00035263G001.
* Lactosylceramide => Glucosylceramide. Lactosylceramide + H2O <=> Glucosylceramide + D-Galactose (R03355, EC 3.2.1.23). Catalysed by beta-galactosidase: GSTEN00033495G001.
* Lactosylceramide => Lactosylceramide sulfate. 3'-Phosphoadenylyl sulfate + Lactosylceramide <=> Adenosine 3',5'-bisphosphate + Lactosylceramide sulfate (R12960, EC 2.8.2.11). Catalysed by galactosylceramide sulfotransferase: GSTEN00017253G001, GSTEN00029545G001.
* Lactosylceramide sulfate => Lactosylceramide. Lactosylceramide sulfate + H2O <=> Lactosylceramide + Sulfate (R12961, EC 3.1.6.8). Catalysed by arylsulfatase A: GSTEN00033317G001.
* Lactosylceramide sulfate => Gangliotriaosylceramide-II3 sulfate. UDP-N-acetyl-D-galactosamine + Lactosylceramide sulfate <=> UDP + Gangliotriaosylceramide-II3 sulfate (R12962, EC 2.4.1.92). Catalysed by (N-Acetylneuraminyl)-galactosylglucosylceramide N-acetylgalactosaminyltransferase: GSTEN00027252G001, GSTEN00027254G001, GSTEN00028095G001.
* Gangliotriaosylceramide-II3 sulfate => Lactosylceramide sulfate. Gangliotriaosylceramide-II3 sulfate + H2O <=> Lactosylceramide sulfate + N-Acetyl-D-galactosamine (R12963, EC 3.2.1.52). Catalysed by hexosaminidase: GSTEN00025144G001.
* Sphingosine 1-phosphate => Sphingosine. Sphingosine 1-phosphate + H2O <=> Sphingosine + Orthophosphate (R06521, EC 3.1.3.4). Catalysed by phospholipid phosphatase: GSTEN00011720G001, GSTEN00014454G001, GSTEN00028782G001, GSTEN00030935G001, GSTEN00031918G001, GSTEN00032696G001; sphingosine-1-phosphate phosphatase 1: GSTEN00023278G001, GSTEN00030340G001; sphingosine-1-phosphate phosphotase 2: GSTEN00026737G001, GSTEN00026738G001.
* GM4 => Galactosylceramide. Galactosylceramide + N-Acetylneuraminate <=> GM4 + H2O (R04018, EC 3.2.1.18). Catalysed by sialidase-1: GSTEN00006849G001; sialidase-2/3/4: GSTEN00014774G001, GSTEN00019065G001.
* Globoside => alpha-D-Galactosyl-(1->4)-beta-D-galactosyl-(1->4)-beta-D-glucosyl-(1<->1)-ceramide. alpha-D-Galactosyl-(1->4)-beta-D-galactosyl-(1->4)-beta-D-glucosyl-(1<->1)-ceramide + N-Acetyl-D-galactosamine <=> Globoside + H2O (R04184, EC 3.2.1.52). Catalysed by hexosaminidase: GSTEN00025144G001.
* alpha-D-Galactosyl-(1->4)-beta-D-galactosyl-(1->4)-beta-D-glucosyl-(1<->1)-ceramide => Lactosylceramide. alpha-D-Galactosyl-(1->4)-beta-D-galactosyl-(1->4)-beta-D-glucosyl-(1<->1)-ceramide + H2O <=> D-Galactose + Lactosylceramide (R03618, EC 3.2.1.22). Catalysed by alpha-galactosidase: GSTEN00029285G001.
* D-Galactosyl-N-acetyl-D-galactosaminyl-(N-acetylneuraminyl)-D-galactosyl-D-glucosylceramide => N-Acetyl-D-galactosaminyl-(N-acetylneuraminyl)-D-galactosyl-D-glucosylceramide. D-Galactosyl-N-acetyl-D-galactosaminyl-(N-acetylneuraminyl)-D-galactosyl-D-glucosylceramide + H2O <=> N-Acetyl-D-galactosaminyl-(N-acetylneuraminyl)-D-galactosyl-D-glucosylceramide + D-Galactose (R04633, EC 3.2.1.23). Catalysed by beta-galactosidase: GSTEN00033495G001.
* N-Acetyl-D-galactosaminyl-(N-acetylneuraminyl)-D-galactosyl-D-glucosylceramide => GM3. N-Acetyl-D-galactosaminyl-(N-acetylneuraminyl)-D-galactosyl-D-glucosylceramide + H2O <=> GM3 + N-Acetyl-D-galactosamine (R04586, EC 3.2.1.52). Catalysed by hexosaminidase: GSTEN00025144G001.
* GM3 => Lactosylceramide. Lactosylceramide + N-Acetylneuraminate <=> GM3 + H2O (R03491, EC 3.2.1.18). Catalysed by sialidase-1: GSTEN00006849G001; sialidase-2/3/4: GSTEN00014774G001, GSTEN00019065G001.
* GA1 => GA2. GA1 + H2O <=> GA2 + D-Galactose (R05112, EC 3.2.1.23). Catalysed by beta-galactosidase: GSTEN00033495G001.
* GA2 => Lactosylceramide. GA2 + H2O <=> Lactosylceramide + N-Acetyl-D-galactosamine (R03492, EC 3.2.1.52). Catalysed by hexosaminidase: GSTEN00025144G001.
* D-Glucosylsphingosine => Sphingosine. D-Glucosylsphingosine + H2O <=> D-Glucose + Sphingosine (R13178, EC 3.2.1.45). Catalysed by glucosylceramidase: GSTEN00033926G001; non-lysosomal glucosylceramidase: GSTEN00035263G001.

[Modules complete in this genome]
* Lactosylceramide biosynthesis (M00066)
* Sphingosine biosynthesis (M00099)
* Sphingosine degradation (M00100)
* Sulfoglycolipids biosynthesis, ceramide/1-alkyl-2-acylglycerol => sulfatide/seminolipid (M00067)
* Ceramide biosynthesis (M00094)
